Organism: Psychroflexus torquis ATCC 700755, genome GCF_000153485.2 (Bacteroidota); 21 of 21 orthologous groups of one pathway present.

- RpsA, Ribosomal protein S1 (COG0539): P700755_RS15185 (WP_015025525.1, 609 aa)
- RpsB, Ribosomal protein S2 (COG0052): P700755_RS10610 (WP_015024667.1, 313 aa)
- RpsC, Ribosomal protein S3 (COG0092): P700755_RS04700 (WP_015023591.1, 236 aa)
- RpsD, Ribosomal protein S4 or related protein (COG0522): P700755_RS04610 (WP_015023576.1, 201 aa)
- RpsE, Ribosomal protein S5 (COG0098): P700755_RS04645 (WP_015023582.1, 174 aa)
- RpsF, Ribosomal protein S6 (COG0360): P700755_RS16820 (WP_015025826.1, 112 aa)
- RpsG, Ribosomal protein S7 (COG0049): P700755_RS04745 (WP_003442717.1, 158 aa)
- RpsH, Ribosomal protein S8 (COG0096): P700755_RS04660 (WP_015023585.1, 132 aa)
- RpsI, Ribosomal protein S9 (COG0103): P700755_RS10605 (WP_015024666.1, 128 aa)
- RpsJ, Ribosomal protein S10 (COG0051): P700755_RS04735 (WP_003442714.1, 101 aa)
- RpsK, Ribosomal protein S11 (COG0100): P700755_RS04615 (WP_015023577.1, 127 aa)
- RpsL, Ribosomal protein S12 (COG0048): P700755_RS04750 (WP_019039484.1, 124 aa)
- RpsM, Ribosomal protein S13 (COG0099): P700755_RS04620 (WP_015023578.1, 124 aa)
- RpsN, Ribosomal protein S14 (COG0199): P700755_RS04665 (WP_015023586.1, 89 aa)
- RpsO, Ribosomal protein S15P/S13E (COG0184): P700755_RS00605 (WP_015022818.1, 89 aa)
- RpsP, Ribosomal protein S16 (COG0228): P700755_RS10485 (WP_015024642.1, 183 aa)
- RpsQ, Ribosomal protein S17 (COG0186): P700755_RS04685 (WP_003442683.1, 85 aa)
- RpsR, Ribosomal protein S18 (COG0238): P700755_RS16825 (WP_003438584.1, 98 aa)
- RpsS, Ribosomal protein S19 (COG0185): P700755_RS04710 (WP_003442697.1, 92 aa)
- RpsT, Ribosomal protein S20 (COG0268): P700755_RS13190 (WP_015025150.1, 83 aa)
- RpsU, Ribosomal protein S21 (COG0828): P700755_RS01725 (WP_015023026.1, 64 aa)

Pathway or system: Ribosome 30S subunit.
